Organism: Cryobacterium algoritolerans. Proteins placed by automatic annotation (unreviewed entries).

Member: coproporphyrinogen III oxidase (coproporphyrin-forming) (EC 1.3.3.15). Genes: hemG (E3O19_00595, A0A4V3IFF9)
  coproporphyrinogen III + 3 O2 = coproporphyrin III + 3 H2O2 [RHEA:43436]
Member: coproporphyrin ferrochelatase (EC 4.99.1.9). Genes: cpfC (E3O19_06935, A0A4R8WTZ1), cpfC (E3O19_00585, A0A4R8X261)
  Fe-coproporphyrin III + 2 H(+) = coproporphyrin III + Fe(2+) [RHEA:49572]

Pathway: protoheme biosynthesis (porphyrin-containing compound metabolism) in Cryobacterium algoritolerans.
